# Cell wall organisation > Casparian strip formation

Organism: Ananas comosus
Source: MapMan bin assignment (PLAZA 5.0)

Cell wall organisation > Casparian strip formation > regulatory protein (MYB36) (2):
LOC109725945 LOC109706694

Cell wall organisation > Casparian strip formation > regulatory protein (ESB1) (2):
LOC109720645, LOC109724164

Cell wall organisation > Casparian strip formation > lignin polymerization scaffold protein (CASP) (3):
- Aco002894
- Aco016367
- LOC109725791 (casparian strip membrane protein 3-like)

Identifier: 21.10
Parent bin: Cell wall organisation
Child terms with annotated genes: Cell wall organisation > Casparian strip formation > regulatory protein (MYB36) (2); Cell wall organisation > Casparian strip formation > regulatory protein (ESB1) (2); Cell wall organisation > Casparian strip formation > lignin polymerization scaffold protein (CASP) (3)
